Pathway: DNA replication - Sulfolobus acidocaldarius SUSAZ
KEGG pathway sacs03030
Organism: Sulfolobus acidocaldarius SUSAZ (Prokaryotes > Archaea > Thermoproteota > Sulfolobus)
Genes are placed on KEGG's reference pathway by orthology. The organism may not use every step.
Class: Genetic Information Processing > Replication and repair

Genes
  SUSAZ_00355: DNA primase [K02316; EC 2.7.7.101]
  SUSAZ_08175: ribonuclease H [K03469; EC 3.1.26.4]
  SUSAZ_04400: ribonuclease HII [K03470; EC 3.1.26.4]
  SUSAZ_00350: DNA polymerase [K02319; EC 2.7.7.7]
  SUSAZ_07260: DNA polymerase I [K02319; EC 2.7.7.7]
  SUSAZ_09870: DNA polymerase II [K02319; EC 2.7.7.7]
  SUSAZ_04110: Minichromosome maintenance protein MCM [K10726; EC 5.6.2.3]
  SUSAZ_06105: DNA primase [K02683; EC 2.7.7.102]
  SUSAZ_07285: DNA primase large subunit [K18882]
  SUSAZ_03695: DNA polymerase [K04802]
  SUSAZ_03740: DNA polymerase [K04802]
  SUSAZ_06110: DNA polymerase [K04802]
  rfc (SUSAZ_04145): ATPase AAA [K04801]
  SUSAZ_04140: replication protein C [K04800]
  SUSAZ_03495: endonuclease [K04799; EC 3.1.-.-]
  SUSAZ_03555: ATP-dependent DNA ligase [K10747; EC 6.5.1.1, 6.5.1.6, 6.5.1.7]
